KBase model GCF_000299115.1: genome-scale metabolic model of alpha proteobacterium HIMB59

The model has 897 reactions, 883 metabolites and 527 genes. Metabolites by compartment: cytosol 825, extracellular space 58.
The model file names no subsystems; reactions are grouped by the subsystem or pathway that their identifiers have in BiGG, VMH, KEGG or MetaCyc, so a group may be only a fragment of its pathway.

Subsystems (reactions, genes):
- Reactions with no subsystem: 197, 146
- Exchange and demand reactions: 60, 0
- Glycerophospholipid metabolism: 50, 12
- Purine metabolism: 36, 27
- Transport: 35, 15
- Fatty acid biosynthesis: 29, 14
- Pyrimidine metabolism: 24, 21
- Porphyrin and chlorophyll metabolism: 21, 9
- Phenylalanine, tyrosine and tryptophan biosynthesis: 19, 18
- Glycine, serine and threonine metabolism: 19, 24
- Lipopolysaccharide biosynthesis: 18, 9
- Glycolysis / Gluconeogenesis: 17, 21
- Fatty acid elongation: 17, 4
- Transport, Inner Membrane: 16, 38
- Arginine and proline metabolism: 15, 14
- Terpenoid backbone biosynthesis: 12, 6
- Ubiquinone and other terpenoid-quinone biosynthesis: 12, 5
- Cysteine and methionine metabolism: 11, 13
- Vitamin B6 metabolism: 11, 7
- Citrate cycle (TCA cycle): 11, 9
- Pantothenate and CoA biosynthesis: 11, 9
- Histidine metabolism: 11, 11
- Valine, leucine and isoleucine degradation: 10, 7
- Lipopolysaccharide Biosynthesis / Recycling: 10, 0
- Riboflavin metabolism: 9, 6
- Alanine, aspartate and glutamate metabolism: 9, 17
- Valine, leucine and isoleucine biosynthesis: 9, 7
- Lysine biosynthesis: 8, 5
- Pentose phosphate pathway: 8, 10
- Nicotinate and nicotinamide metabolism: 8, 6
- One carbon pool by folate: 7, 4
- Galactose metabolism: 7, 4
- Folate biosynthesis: 7, 3
- Glutathione metabolism: 6, 11
- beta-Alanine metabolism: 6, 7
- Oxidative Phosphorylation: 6, 9
- Inositol phosphate metabolism: 6, 5
- Peptidoglycan biosynthesis: 6, 6
- Streptomycin biosynthesis: 6, 6
- Glyoxylate and dicarboxylate metabolism: 6, 6
- Inorganic Ion Transport and Metabolism: 6, 7
- Amino sugar and nucleotide sugar metabolism: 6, 7
- Pyruvate metabolism: 5, 4
- Propanoate metabolism: 4, 2
- Cofactor and Prosthetic Group Biosynthesis: 4, 2
- Thiamine metabolism: 4, 2
- Carotenoid biosynthesis: 3, 1
- Methane metabolism: 3, 3
- Fatty Acid Degradation: 3, 4
- Starch and sucrose metabolism: 3, 1
- D-Alanine metabolism: 3, 2
- Fructose and mannose metabolism: 3, 3
- Glycerolipid metabolism: 3, 9
- Fatty Acid Metabolism: 3, 0
- Cysteine Metabolism: 2, 3
- Pentose and glucuronate interconversions: 2, 3
- glycerol-3-phosphate to cytochrome bo oxidase electron transfer: 2, 1
- Transport, Vacuolar: 2, 2
- Carbon fixation in photosynthetic organisms: 2, 4
- Citric Acid Cycle: 2, 2
- D-Glutamine and D-glutamate metabolism: 2, 2
- Phenylalanine metabolism: 2, 3
- long-chain fatty acid activation: 2, 2
- Valine, leucine, and isoleucine metabolism: 2, 3
- Lipid A-core biosynthesis (E. coli K-12): 2, 0
- superpathway of chorismate metabolism: 2, 0
- superpathway of (Kdo)2-lipid A biosynthesis: 1, 1
- Purine and Pyrimidine Biosynthesis: 1, 1
- Cyanoamino acid metabolism: 1, 1
- superpathway of phospholipid biosynthesis I (bacteria): 1, 2
- Peptidoglycan Metabolism: 1, 4
- superoxide radicals degradation: 1, 1
- Lysine degradation: 1, 0
- Oxidoreduction of electron transfer metabolites: 1, 16
- rubber biosynthesis: 1, 1
- Alanine and Aspartate Metabolism: 1, 1
- glycerol degradation V: 1, 2
- ATP biosynthesis: 1, 5
- Biotin metabolism: 1, 1
- Butanoate metabolism: 1, 3
- acetoin degradation: 1, 2
- enterobacterial common antigen biosynthesis: 1, 1
- aerobic respiration I (cytochrome c): 1, 2
- Carbon fixation pathways in prokaryotes: 1, 2
- superpathway of cytosolic glycolysis (plants), pyruvate dehydrogenase and TCA cycle: 1, 2
- Channel-type facilitator: 1, 1
- Inositol Metabolism: 1, 1
- Nucleotide Metabolism: 1, 1
- superpathway of histidine, purine, and pyrimidine biosynthesis: 1, 1
- sedoheptulose bisphosphate bypass: 1, 1
- Fatty acid activation: 1, 2
- L-isoleucine degradation I: 1, 0
- trehalose biosynthesis I: 1, 0
- Teichoic acid biosynthesis: 1, 0
- L-lysine biosynthesis I: 1, 0
- Transport, extracellular: 1, 0
- Toluene degradation: 1, 0
- L-leucine degradation I: 1, 0
- Nitrogen metabolism: 1, 0
- Threonine and Lysine Metabolism: 1, 0

Biomass reaction GramNegativeBiomass auto biomass: 35.5403 H2O + 40.1102 ATP + 0.00309647 NAD + 0.00309647 NADP + 0.00309647 CoA + 0.00309647 FAD + 0.00309647 Pyridoxal phosphate + 0.00309647 S-Adenosyl-L-methionine + 0.219088 L-Glutamate + 0.00309647 Heme + 0.00309647 Mn2+ + 0.50987 Glycine + 0.00309647 Zn2+ + 0.427934 L-Alanine + 0.135407 GTP + 0.285438 L-Lysine + 0.200831 L-Aspartate + 0.00309647 GSH + 0.00309647 Sulfate + 0.246697 L-Arginine + 0.0841036 CTP + 0.219088 L-Glutamine + 0.179456 L-Serine + 0.00309647 TPP + 0.00309647 Cu2+ + 0.127801 L-Methionine + 0.0908319 UTP + 0.00309647 Ca2+ + 0.0472019 L-Tryptophan + 0.154519 L-Phenylalanine + 0.120677 L-Tyrosine + 0.0761465 L-Cysteine + 0.00309647 Tetrahydrofolate + 0.00309647 Cl- + 0.375389 L-Leucine + 0.021696 dATP + 0.00309647 Putrescine + 0.0792636 L-Histidine + 0.184355 L-Proline + 0.200831 L-Asparagine + 0.00309647 Co2+ + 0.352233 L-Valine + 0.211073 L-Threonine + 0.00309647 Calomide + 0.00309647 10-Formyltetrahydrofolate + 0.00309647 K+ + 0.00309647 Riboflavin + 0.0103512 dGTP + 0.00309647 Mg + 0.00309647 Spermidine + 0.241799 L-Isoleucine + 0.00309647 5-Methyltetrahydrofolate + 0.0103512 dCTP + 0.021696 TTP + 0.00309647 Siroheme + 0.0250106 Bactoprenyl diphosphate + 0.00309647 Fe2+ + 0.00309647 fe3 + 0.00309647 ACP + 0.00309647 2-Demethylmenaquinone 8 + 0.0250106 core oligosaccharide lipid A + 0.00309647 Menaquinone 8 + 0.010648 phosphatidylethanolamine dioctadecanoyl + 0.010648 Phosphatidylglycerol dioctadecanoyl + 0.00309647 Ubiquinone-8 + 0.0250106 Peptidoglycan polymer (n subunits) + 0.010648 Diisoheptadecanoylphosphatidylethanolamine + 0.010648 Dianteisoheptadecanoylphosphatidylethanolamine + 0.010648 Diisoheptadecanoylphosphatidylglycerol + 0.010648 Dianteisoheptadecanoylphosphatidylglycerol + 0.010648 Stearoylcardiolipin (B. subtilis) + 0.010648 Isoheptadecanoylcardiolipin (B. subtilis) + 0.010648 Anteisoheptadecanoylcardiolipin (B. subtilis) + Protein biosynthesis + DNA replication + RNA transcription => 40 ADP + 39.9969 Phosphate + 0.484612 PPi + 40 H+ + 0.00309647 Dimethylbenzimidazole + 0.00309647 Cobinamide + Biomass + 0.00309647 apo-ACP + 0.0250106 Peptidoglycan polymer (n-1 subunits)